Porphyrin metabolism - Microbacterium testaceum
KEGG pathway mts00860
Organism: Microbacterium testaceum (Prokaryotes > Bacteria > Actinomycetota > Microbacterium)
Genes are placed on KEGG's reference pathway by orthology. The organism may not use every step.
Class: Metabolism > Metabolism of cofactors and vitamins

Porphyrins are a group of chemical compounds with the backbone ring structure consisting of four linked pyrrole units. Metal complexes of porphyrins, as well as those of corrinoids with the one-carbon shorter ring structure, play important biological roles. They include iron-containing heme, magnesium-containing chlorophyll, nickel-containing coenzyme F430 and cobalt-containing cobamide (such as vitamin B12 coenzyme) as shown in this map.

Heme biosynthesis, plants and bacteria, glutamate => heme (module M00121, partly present):
(1) L-Glutamate => L-Glutamyl-tRNA(Glu). tRNA(Glu) + L-Glutamate + ATP <=> L-Glutamyl-tRNA(Glu) + Diphosphate + AMP (R05578, EC 6.1.1.17). Catalysed by glutamyl-tRNA synthetase: gltX (MTES_3210).
(2) L-Glutamyl-tRNA(Glu) => (S)-4-Amino-5-oxopentanoate. L-Glutamyl-tRNA(Glu) + NADPH + H+ <=> (S)-4-Amino-5-oxopentanoate + tRNA(Glu) + NADP+ (R04109, EC 1.2.1.70). Catalysed by glutamyl-tRNA reductase: MTES_1860.
(3) (S)-4-Amino-5-oxopentanoate => 5-Aminolevulinate. 5-Aminolevulinate <=> (S)-4-Amino-5-oxopentanoate (R02272, EC 5.4.3.8). Catalysed by glutamate-1-semialdehyde 2,1-aminomutase: MTES_1871.
(4) 5-Aminolevulinate => Porphobilinogen. 2 5-Aminolevulinate <=> Porphobilinogen + 2 H2O (R00036, EC 4.2.1.24). Catalysed by porphobilinogen synthase: hemB (MTES_1870).
(5) Porphobilinogen => Hydroxymethylbilane. 4 Porphobilinogen + H2O <=> Hydroxymethylbilane + 4 Ammonia (R00084, EC 2.5.1.61). Catalysed by hydroxymethylbilane synthase: MTES_1868.
(6) Hydroxymethylbilane => Uroporphyrinogen III. Hydroxymethylbilane <=> Uroporphyrinogen III + H2O (R03165, EC 4.2.1.75). Catalysed by uroporphyrinogen-III synthase: MTES_0710, MTES_1869.
(7) Uroporphyrinogen III => Coproporphyrinogen III. Uroporphyrinogen III <=> Coproporphyrinogen III + 4 CO2 (R03197, EC 4.1.1.37). Catalysed by uroporphyrinogen decarboxylase: hemE (MTES_1861).
(8) Coproporphyrinogen III => Protoporphyrinogen IX. Reaction R03220 or R06895. No gene is listed for this step.
(9) Protoporphyrinogen IX => Protoporphyrin. Protoporphyrinogen IX + 3 Oxygen <=> Protoporphyrin + 3 Hydrogen peroxide (R03222, EC 1.3.3.4). Catalysed by protoporphyrinogen/coproporphyrinogen III oxidase: MTES_1862.
(10) Protoporphyrin => Heme. Protoporphyrin + Fe2+ <=> Heme + 2 H+ (R00310, EC 4.98.1.1). Catalysed by protoporphyrin/coproporphyrin ferrochelatase: hemH (MTES_3319).

Heme biosynthesis, bacteria, glutamyl-tRNA => coproporphyrin III => heme (module M00926, partly present):
(1) L-Glutamyl-tRNA(Glu) => (S)-4-Amino-5-oxopentanoate. Reaction R04109 (MTES_1860), as in step 2 of module M00121.
(2) (S)-4-Amino-5-oxopentanoate => 5-Aminolevulinate. Reaction R02272 (MTES_1871), as in step 3 of module M00121.
(3) 5-Aminolevulinate => Porphobilinogen. Reaction R00036 (hemB), as in step 4 of module M00121.
(4) Porphobilinogen => Hydroxymethylbilane. Reaction R00084 (MTES_1868), as in step 5 of module M00121.
(5) Hydroxymethylbilane => Uroporphyrinogen III. Reaction R03165 (MTES_0710, MTES_1869), as in step 6 of module M00121.
(6) Uroporphyrinogen III => Coproporphyrinogen III. Reaction R03197 (hemE), as in step 7 of module M00121.
(7) Coproporphyrinogen III => Coproporphyrin III. Coproporphyrinogen III + 3 Oxygen <=> Coproporphyrin III + 3 Hydrogen peroxide (R04178, EC 1.3.3.15). Catalysed by protoporphyrinogen/coproporphyrinogen III oxidase: MTES_1862.
(8) Coproporphyrin III => Fe-coproporphyrin III. Fe-coproporphyrin III + 2 H+ <=> Coproporphyrin III + Fe2+ (R11329, EC 4.99.1.9). Catalysed by protoporphyrin/coproporphyrin ferrochelatase: hemH.
(9) Fe-coproporphyrin III => Heme. Reaction R11522. No gene is listed for this step.

Further reactions:
- Uroporphyrinogen I => Coproporphyrinogen I. Uroporphyrinogen I <=> Coproporphyrinogen I + 4 CO2 (R04972, EC 4.1.1.37). Catalysed by uroporphyrinogen decarboxylase: hemE.
- Biliverdin => Bilirubin. Bilirubin + Oxidised coenzyme F420-(gamma-Glu)n <=> Biliverdin + Reduced coenzyme F420-(gamma-Glu)n (R12481, EC 1.3.98.-). Catalysed by F420H(2)-dependent biliverdin reductase: MTES_0878.
- Heme => Heme O. Heme + H2O + trans,trans-Farnesyl diphosphate <=> Heme O + Diphosphate (R07411, EC 2.5.1.141). Catalysed by heme o synthase: ctaB (MTES_3650).
- Heme O => Heme A. Heme O + H2O + 2 Acceptor <=> Heme A + 2 Reduced acceptor (R07412, EC 1.17.99.9). Catalysed by heme a synthase: MTES_3648.
- Heme => Biliverdin + Fe2+. Heme + 6 Reduced ferredoxin + 3 Oxygen + 6 H+ <=> Biliverdin + Fe2+ + CO + 6 Oxidized ferredoxin + 3 H2O (R11579, EC 1.14.15.20). Catalysed by heme oxygenase (biliverdin-producing, ferredoxin): hmuO (MTES_1696).
